Organism: Dioscorea dumetorum
Source: MapMan bin assignment (PLAZA 5.0)

Genes assigned to this bin (1):
- DDU689G0035

MapMan bin: Cellular respiration > oxidative phosphorylation > NADH dehydrogenase complex > non-core modules > alpha subcomplex > component NDUFA13
Identifier: 2.4.1.4.1.10
Parent bin: Cellular respiration > oxidative phosphorylation > NADH dehydrogenase complex > non-core modules > alpha subcomplex
